Mannheimia haemolytica 187
==========================

Carbohydrate-active enzymes of this genome, by CAZy family (locus or protein name [GenBank protein]).
Taxonomy ID: 75985
Lineage: cellular organisms; Bacteria; Pseudomonadati; Pseudomonadota; Gammaproteobacteria; Pasteurellales; Pasteurellaceae; Mannheimia
Glycoside Hydrolases (GH) in 21 proteins; GlycosylTransferases (GT) in 34 proteins; Carbohydrate Esterases (CE) in 2 proteins; Carbohydrate-Binding Modules (CBM) in 6 proteins

GH2 (1): CKG21_01590 [ASW67821.1]
GH3 (1): CKG21_10180 [ASW69372.1]
GH13 (1): CKG21_03095 [ASW68092.1]
GH19 (1): CKG21_08070 [ASW68997.1]
GH23 (3): CKG21_06770 [ASW68761.1]; CKG21_13335 [ASW69951.1]; CKG21_02140 [ASW67922.1]
GH24 (2): CKG21_05875 [ASW68601.1]; CKG21_07305 [ASW68859.1]
GH29 (1): CKG21_12880 [ASW69871.1]
GH32 (1): CKG21_12050 [ASW69715.1]
GH33 (1): CKG21_05495 [ASW68534.1]
GH77 (2): CKG21_10670 [ASW69465.1]; CKG21_03080 [ASW68089.1]
GH102 (1): CKG21_04805 [ASW68410.1]
GH108 (2): CKG21_04195 [ASW68300.1]; CKG21_11130 [ASW69550.1]
GHnc (2): CKG21_04915 [ASW68428.1]; CKG21_01210 [ASW67751.1]
GT2 (4): CKG21_03730 [ASW68208.1]; CKG21_11980 [ASW69702.1]; CKG21_04770 [ASW68404.1]; CKG21_03725 [ASW68207.1]
GT5 (1): CKG21_04565 [ASW70116.1]
GT8 (2): CKG21_12505 [ASW69802.1]; CKG21_12660 [ASW69829.1]
GT9 (5): CKG21_01820 (WaaF) [ASW67864.1]; CKG21_03315 [ASW68133.1]; CKG21_01825 [ASW67865.1]; CKG21_09875 [ASW69315.1]; CKG21_04775 [ASW68405.1]
GT19 (1): CKG21_01005 [ASW67720.1]
GT25 (2): CKG21_03715 [ASW68205.1]; CKG21_10065 [ASW69350.1]
GT26 (1): CKG21_00950 [ASW67717.1]
GT28 (1): CKG21_02210 (MurG) [ASW67931.1]
GT30 (1): CKG21_03890 [ASW68239.1]
GT32 (1): CKG21_12805 [ASW69857.1]
GT35 (1): CKG21_03085 [ASW68090.1]
GT41 (1): CKG21_00830 [ASW67695.1]
GT51 (3): CKG21_01580 (MrcB) [ASW67819.1]; CKG21_07540 [ASW68901.1]; CKG21_03455 [ASW68159.1]
GT52 (2): CKG21_11990 [ASW69704.1]; CKG21_03710 [ASW68204.1]
GT56 (1): CKG21_00940 [ASW67715.1]
GT119 (2): CKG21_00260 [ASW67600.1]; CKG21_02215 (FtsW) [ASW67932.1]
GT120 (1): CKG21_00945 [ASW67716.1]
GT121 (1): CKG21_11955 [ASW69698.1]
GT129 (1): CKG21_03720 [ASW68206.1]
GTnc (2): CKG21_09880 [ASW69316.1]; CKG21_00005 [ASW70090.1]
CE9 (1): CKG21_11690 [ASW69648.1]
CE11 (1): CKG21_02180 (LpxC) [ASW67925.1]
CBM48+GH13 (2): CKG21_04555 (GlgX) [ASW68367.1]; CKG21_04550 [ASW68366.1]
CBM50 (4): CKG21_01710 [ASW67843.1]; CKG21_02110 [ASW67919.1]; CKG21_03910 [ASW68243.1]; CKG21_01720 [ASW67845.1]